A KEGG organism pathway
Organism: Perognathus longimembris pacificus (Pacific pocket mouse) (Eukaryotes > Animals > Mammals > Rodents)
Projected from a reference pathway through KEGG orthologs, so not all of it need apply to this organism.

Reaction sequence 1
1. Glycine => 5-Aminolevulinate. Succinyl-CoA + Glycine <=> 5-Aminolevulinate + CoA + CO2 (R00830, EC 2.3.1.37). Catalysed by 5-aminolevulinate synthase: Alas1 (125342534), Alas2 (125344238).
2. 5-Aminolevulinate => Porphobilinogen. 2 5-Aminolevulinate <=> Porphobilinogen + 2 H2O (R00036, EC 4.2.1.24). Catalysed by porphobilinogen synthase: Alad (125346748).
3. Porphobilinogen => Hydroxymethylbilane. 4 Porphobilinogen + H2O <=> Hydroxymethylbilane + 4 Ammonia (R00084, EC 2.5.1.61). Catalysed by hydroxymethylbilane synthase: Hmbs (125349642).
4. Hydroxymethylbilane => Uroporphyrinogen III. Hydroxymethylbilane <=> Uroporphyrinogen III + H2O (R03165, EC 4.2.1.75). Catalysed by uroporphyrinogen-III synthase: Uros (125345949).
5. Uroporphyrinogen III => Coproporphyrinogen III. Uroporphyrinogen III <=> Coproporphyrinogen III + 4 CO2 (R03197, EC 4.1.1.37). Catalysed by uroporphyrinogen decarboxylase: Urod (125355070).
6. Coproporphyrinogen III => Protoporphyrinogen IX. Coproporphyrinogen III + Oxygen <=> Protoporphyrinogen IX + 2 CO2 + 2 H2O (R03220, EC 1.3.3.3). Catalysed by coproporphyrinogen III oxidase: Cpox (125351611).
7. Protoporphyrinogen IX => Protoporphyrin. Protoporphyrinogen IX + 3 Oxygen <=> Protoporphyrin + 3 Hydrogen peroxide (R03222, EC 1.3.3.4). Catalysed by protoporphyrinogen/coproporphyrinogen III oxidase: Ppox (125359330).
8. Protoporphyrin => Heme. Protoporphyrin + Fe2+ <=> Heme + 2 H+ (R00310, EC 4.98.1.1). Catalysed by protoporphyrin/coproporphyrin ferrochelatase: Fech (125364107).

Reaction sequence 2 (genes listed for only part of it)
1. L-Glutamyl-tRNA(Glu) => (S)-4-Amino-5-oxopentanoate. Reaction R04109. No gene is listed for this step.
2. (S)-4-Amino-5-oxopentanoate => 5-Aminolevulinate. Reaction R02272. No gene is listed for this step.
3. 5-Aminolevulinate => Porphobilinogen. Reaction R00036 (Alad), as in step 2 of reaction sequence 1.
4. Porphobilinogen => Hydroxymethylbilane. Reaction R00084 (Hmbs), as in step 3 of reaction sequence 1.
5. Hydroxymethylbilane => Uroporphyrinogen III. Reaction R03165 (Uros), as in step 4 of reaction sequence 1.
6. Uroporphyrinogen III => Coproporphyrinogen III. Reaction R03197 (Urod), as in step 5 of reaction sequence 1.
7. Coproporphyrinogen III => Coproporphyrin III. Coproporphyrinogen III + 3 Oxygen <=> Coproporphyrin III + 3 Hydrogen peroxide (R04178, EC 1.3.3.15). Catalysed by protoporphyrinogen/coproporphyrinogen III oxidase: Ppox.
8. Coproporphyrin III => Fe-coproporphyrin III. Fe-coproporphyrin III + 2 H+ <=> Coproporphyrin III + Fe2+ (R11329, EC 4.99.1.9). Catalysed by protoporphyrin/coproporphyrin ferrochelatase: Fech.
9. Fe-coproporphyrin III => Heme. Reaction R11522. No gene is listed for this step.

Further reactions
* L-Glutamate => L-Glutamyl-tRNA(Glu). tRNA(Glu) + L-Glutamate + ATP <=> L-Glutamyl-tRNA(Glu) + Diphosphate + AMP (R05578, EC 6.1.1.17). Catalysed by glutamyl-tRNA synthetase: Ears2 (125340344); bifunctional glutamyl/prolyl-tRNA synthetase: Eprs1 (125359060).
* Cob(II)yrinate a,c diamide => Adenosyl cobyrinate a,c diamide. 2 ATP + 2 Cob(II)yrinate a,c diamide + [Reduced NADPH---hemoprotein reductase] <=> 2 Triphosphate + 2 Adenosyl cobyrinate a,c diamide + [Oxidized NADPH---hemoprotein reductase] (R12184, EC 2.5.1.17). Catalysed by cob(I)alamin adenosyltransferase: Mmab (125349030).
* Cob(I)yrinate a,c diamide => Adenosyl cobyrinate a,c diamide. Cob(I)yrinate a,c diamide + ATP <=> Adenosyl cobyrinate a,c diamide + Triphosphate (R05220, EC 2.5.1.17). Catalysed by cob(I)alamin adenosyltransferase: Mmab.
* Uroporphyrinogen I => Coproporphyrinogen I. Uroporphyrinogen I <=> Coproporphyrinogen I + 4 CO2 (R04972, EC 4.1.1.37). Catalysed by uroporphyrinogen decarboxylase: Urod.
* Heme <=> Biliverdin + Fe2+. Heme + 3 [Reduced NADPH---hemoprotein reductase] + 3 Oxygen <=> Biliverdin + CO + Fe2+ + 3 [Oxidized NADPH---hemoprotein reductase] + 3 H2O (R00311, EC 1.14.14.18). Catalysed by heme oxygenase 1: 125355674, Hmox1 (125358810); heme oxygenase 2: Hmox2 (125341185).
* Fe2+ => Fe3+. Oxygen + 4 Fe2+ + 4 H+ <=> 4 Fe3+ + 2 H2O (R00078, EC 1.16.3.1). Catalysed by ferritin heavy chain: 125343181, 125343184, 125343200, 125343204, 125347600, 125351626, 125353671, 125356321, 125357678, 125361429, Fth1 (125361830); ceruloplasmin: Cp (125342486); ferritin light chain: Ftl (125338872), 125342562, 125343447, 125343931, 125344167, 125355302, 125360754, 125365755; hephaestin: Heph (125343448), Hephl1 (125350780); ferritin, mitochondrial: Ftmt (125351158); frataxin: Fxn (125340947).
* Biliverdin => Bilirubin. Bilirubin + NAD+ <=> Biliverdin + NADH + H+ (R02391, EC 1.3.1.24). Catalysed by biliverdin reductase / flavin reductase: Blvrb (125368345).
* Bilirubin => Bilirubin beta-diglucuronide. 2 UDP-glucuronate + Bilirubin <=> 2 UDP + Bilirubin beta-diglucuronide (R02389, EC 2.4.1.17). Catalysed by glucuronosyltransferase: 125350169, 125350172, 125350179, 125350180, 125364897, 125364898, 125364900, 125364901, 125364902, 125364903, 125364904, 125364907, 125364908, 125364909, 125364910, 125364916, 125364917, 125364918, 125365011, 125365016.
* Bilirubin beta-diglucuronide => D-Urobilinogen. Bilirubin beta-diglucuronide + 2 H2O + 3 Reduced acceptor <=> D-Urobilinogen + 2 D-Glucuronate + 3 Acceptor (R04979, EC 3.2.1.31). Catalysed by beta-glucuronidase: Gusb (125338565).
* Biliverdin => Bilirubin. Bilirubin + NADP+ <=> Biliverdin + NADPH + H+ (R02393, EC 1.3.1.24). Catalysed by biliverdin reductase / flavin reductase: Blvrb.
* Heme => Cytochrome c. Cytochrome c <=> Apocytochrome c + Heme (R02480, EC 4.4.1.17). Catalysed by cytochrome c heme-lyase: 125343644.
* Heme => Heme O. Heme + H2O + trans,trans-Farnesyl diphosphate <=> Heme O + Diphosphate (R07411, EC 2.5.1.141). Catalysed by heme o synthase: 125366174.
* Heme O => Heme A. Heme O + H2O + 2 Acceptor <=> Heme A + 2 Reduced acceptor (R07412, EC 1.17.99.9). Catalysed by heme a synthase: Cox15 (125346174).
* Cob(I)alamin => Cobamide coenzyme. ATP + Cob(I)alamin <=> Triphosphate + Cobamide coenzyme (R01492, EC 2.5.1.17). Catalysed by cob(I)alamin adenosyltransferase: Mmab.
* Cobinamide => Adenosyl cobinamide. ATP + Cobinamide <=> Triphosphate + Adenosyl cobinamide (R07268, EC 2.5.1.17). Catalysed by cob(I)alamin adenosyltransferase: Mmab.

This pathway is Porphyrin metabolism - Perognathus longimembris pacificus (Pacific pocket mouse).
KEGG pathway plop00860
Class: Metabolism > Metabolism of cofactors and vitamins

Modules complete in this genome
* Heme biosynthesis, animals and fungi, glycine => heme (M00868)
